Organism: Mus musculus
Source: Rat Genome Database disease ontology annotations
Evidence codes: ISO sequence orthology

Genes annotated directly (1):
- Kdm5c (lysine demethylase 5C): onset, ISO PMID:30018131

Disease: descending colon cancer
Identifier: DOID:12190
Synonyms: Ca descending colon; malignant neoplasm of left colon; malignant tumor of descending colon
Parent terms: is a colon cancer
